Transferases: acyltransferases (EC 2.3) in the metabolic network bigg_iIT341 of Helicobacter pylori (strain ATCC 700392 / 26695) (Campylobacter pylori)

- G glutamyltransferase (GTMLT): L-alanine + H(+) + glutathione => L-cysteinylglycine + gamma-Glu-Ala [cytoplasm]. Genes: HP1118. EC 2.3.2.2
- Homoserine O trans acetylase (HSERTA): acetyl-CoA + L-homoserine <=> CoA + O Acetyl L homoserine [cytoplasm]. EC 2.3.1.31
- Beta-ketoacyl-ACP synthase (KAS14): Acetyl-[pcp] + carboxyacetyl-[acyl-carrier protein] => acyl carrier protein + CO2 + acetoacetyl-[acp] [cytoplasm]. Genes: HP_0558. EC 2.3.1.179
- Malonyl-CoA-ACP transacylase (MCOATA): malonyl-CoA + acyl carrier protein <=> CoA + carboxyacetyl-[acyl-carrier protein] [cytoplasm]. Genes: HP0090. EC 2.3.1.39
- Acetyl-CoA ACP transacylase (ACOATA): acetyl-CoA + acyl carrier protein <=> CoA + Acetyl-[pcp] [cytoplasm]. Genes: HP0202. EC 2.3.1.180, 2.3.1.41
- Phosphotransacetylase (PTAr): acetyl-CoA + phosphate <=> CoA + acetyl phosphate [cytoplasm]. Genes: HP0905. EC 2.3.1.8
- Serine O-acetyltransferase (SERAT): acetyl-CoA + L-serine <=> CoA + O-acetyl-L-serine [cytoplasm]. Genes: HP1210. EC 2.3.1.30
- Tetrahydrodipicolinate succinylase (THDPS): succinyl-CoA + (S)-2,3,4,5-tetrahydrodipicolinate + H2O => CoA + (S)-2-succinylamino-6-oxoheptanedioate [cytoplasm]. Genes: HP0626. EC 2.3.1.117
- Beta-ketoacyl-ACP synthase (2) (KAS15): acetyl-CoA + carboxyacetyl-[acyl-carrier protein] => CoA + CO2 + acetoacetyl-[acp] [cytoplasm]. Genes: HP0202. EC 2.3.1.180
- Acetyl-CoA C-acetyltransferase (ACACT1r): acetoacetyl-CoA + CoA <=> 2 acetyl-CoA [cytoplasm]. Genes: HP0690. EC 2.3.1.9, 2.3.1.16
- Citrate synthase (CS): acetyl-CoA + oxaloacetate + H2O => citrate + CoA + H(+) [cytoplasm]. Genes: HP_0026. EC 2.3.3.16
- Glucosamine-1-phosphate N-acetyltransferase (G1PACT): acetyl-CoA + alpha-D-glucosamine 1-phosphate => CoA + N-acetyl-alpha-D-glucosamine 1-phosphate + H(+) [cytoplasm]. Genes: HP_0683. EC 2.3.1.157
- Malate synthase (MALS): acetyl-CoA + glyoxylate + H2O => CoA + (S)-malate + H(+) [cytoplasm]. EC 2.3.3.9
- 8-amino-7-oxononanoate synthase (AOXSr): L-alanine + H(+) + 6-carboxyhexanoyl-CoA <=> CoA + CO2 + (8S)-8-amino-7-oxononanoate [cytoplasm]. Genes: HP0598. EC 2.3.1.47
